Pathway: Ascorbate and aldarate metabolism - Ferrimonas balearica
KEGG pathway fbl00053
Organism: Ferrimonas balearica (Prokaryotes > Bacteria > other Gammaproteobacteria > Ferrimonas)
Projected from a reference pathway through KEGG orthologs, so not all of it need apply to this organism.
Class: Metabolism > Carbohydrate metabolism

UDP-GlcA/GalA biosynthesis, UDP-Glc => UDP-GlcA => UDP-GalA (module M00999, complete in this genome):
Step 1: UDP-glucose => UDP-glucuronate. UDP-glucose + H2O + 2 NAD+ <=> UDP-glucuronate + 2 NADH + 2 H+ (R00286, EC 1.1.1.22). Catalysed by UDPglucose 6-dehydrogenase: Fbal_0443, Fbal_1087, Fbal_0147.
Step 2: UDP-glucuronate <=> UDP-D-galacturonate (R01385, EC 5.1.3.6). Catalysed by UDP-glucuronate 4-epimerase: Fbal_0146.

Further reactions:
  2,5-Dioxopentanoate <=> 2-Oxoglutarate. 2,5-Dioxopentanoate + NADP+ + H2O <=> 2-Oxoglutarate + NADPH + H+ (R00264, EC 1.2.1.26). Catalysed by 2,5-dioxopentanoate dehydrogenase: Fbal_2402.
  D-Galactaro-1,4-lactone <=> 5-Dehydro-4-deoxy-D-glucarate (R10847, EC 5.5.1.27). Catalysed by D-galactarolactone cycloisomerase: Fbal_0608.

Modules complete in this genome:
  UDP-GlcA/GalA biosynthesis, UDP-Glc => UDP-GlcA => UDP-GalA (M00999)
